Terpenoid backbone biosynthesis in unclassified Ruminococcaceae (metagenomic species pangenome msp_1279)
Subsystem of Gut microbiome atlas model msp_1279, a genome-scale metabolic model of unclassified Ruminococcaceae (metagenomic species pangenome msp_1279). It holds 15 reactions.
The model file names no subsystems; reactions are grouped by the subsystem or pathway that their identifiers have in BiGG, VMH, KEGG or MetaCyc, so a group may be only a fragment of its pathway.

- 2 NAD + CoA + Mevalonic acid <-> 2 NADH + 2 H+ + HMG-CoA in the cytosol. (R)-Mevalonate:NAD+ oxidoreductase (CoA-acetylating) (EC 1.1.1.88), no gene assigned.
- ATP + 5-phosphomevalonate <-> ADP + 5-diphosphomevalonate in the cytosol. ATP:(R)-5-phosphomevalonate phosphotransferase (EC 2.7.4.2), no gene assigned.
- ATP + 5-diphosphomevalonate -> ADP + Phosphate + CO2 + Isopentenyldiphosphate in the cytosol. ATP:(R)-5-diphosphomevalonate carboxy-lyase (dehydrating) (EC 4.1.1.33), no gene assigned.
- Isopentenyldiphosphate <-> DMAPP in the cytosol. Isopentenyl-diphosphate delta3-delta2-isomerase (EC 5.3.3.2), no gene assigned.
- Isopentenyldiphosphate + DMAPP -> PPi + Geranyldiphosphate in the cytosol. Dimethylallyl-diphosphate:isopentenyl-diphosphate (EC 2.5.1.1, 2.5.1.10, 2.5.1.29), no gene assigned.
- Isopentenyldiphosphate + Geranyldiphosphate -> PPi + Farnesyldiphosphate in the cytosol. Geranyl-diphosphate:isopentenyl-diphosphate geranyltrans-transferase (EC 2.5.1.1, 2.5.1.10, 2.5.1.29), no gene assigned.
- Isopentenyldiphosphate + Farnesyldiphosphate -> PPi + Geranylgeranyl diphosphate in the cytosol. trans,trans-Farnesyl-diphosphate:isopentenyl-diphosphate (EC 2.5.1.29), no gene assigned.
- 3 Isopentenyldiphosphate + Farnesyldiphosphate -> 3 PPi + all-trans-Hexaprenyl diphosphate in the cytosol. Hexaprenyl-pyrophosphate-synthase (EC 2.5.1.83), no gene assigned.
- CTP + 2-C-methyl-D-erythritol4-phosphate <-> PPi + 4--cytidine5-diphospho-2-C-methyl-D-erythritol in the cytosol. CTP: 2-C-Methyl-D-erythritol 4-phosphate cytidylyltransferase (EC 2.7.7.60), no gene assigned.
- ATP + 4--cytidine5-diphospho-2-C-methyl-D-erythritol <-> ADP + 2-phospho-4--cytidine5-diphospho-2-C-methyl-D-erythritol in the cytosol. ATP: 4-(Cytidine 5'-diphospho)-2-C-methyl-D-erythritol (EC 2.7.1.148), no gene assigned.
- CMP + 2-C-methyl-D-erythritol2-4-cyclodiphosphate -> 2-phospho-4--cytidine5-diphospho-2-C-methyl-D-erythritol in the cytosol. 2-Phospho-4-(cytidine 5'-diphospho)-2-C-methyl-D-erythritol (EC 4.6.1.12), no gene assigned.
- NADP + 2-C-methyl-D-erythritol4-phosphate <-> NADPH + H+ + 1-deoxy-D-xylulose5-phosphate in the cytosol. 1-Deoxy-D-xylulose-5-phosphate isomeroreductase (EC 1.1.1.267), no gene assigned.
- 2-C-methyl-D-erythritol2-4-cyclodiphosphate + 2 Reducedferredoxin <-> H2O + 1-Hydroxy-2-methyl-2-butenyl 4-diphosphate + 2 Oxidizedferredoxin in the cytosol. (E)-4-hydroxy-3-methylbut-2-en-1-yl-diphosphate:oxidized ferredoxinoxidoreductase (hydrating) (EC 1.17.7.1), no gene assigned.
- NADPH + H+ + 1-Hydroxy-2-methyl-2-butenyl 4-diphosphate -> H2O + NADP + Isopentenyldiphosphate in the cytosol. isopentenyl-diphosphate:NAD(P)+ oxidoreductase (EC 1.17.1.2), no gene assigned.
- NADH + H+ + 1-Hydroxy-2-methyl-2-butenyl 4-diphosphate -> H2O + NAD + DMAPP in the cytosol. 1-hydroxy-2-methyl-2-(E)-butenyl 4-diphosphate reductase (dmpp) (EC 1.17.1.2), no gene assigned.